698956.3 (emmamglass/bacterialvaginosis_interactions): Primary bile acid biosynthesis
Organism: Gardnerella lacydonensis
4 reactions and 1 gene.
The model file names no subsystems; reactions are grouped by the subsystem or pathway that their identifiers have in BiGG, VMH, KEGG or MetaCyc, so a group may be only a fragment of its pathway.
The model names genes by KEGG entries, such as metg:HT051_02635. These are probably homologs, not this organism's own genes.

1. Glycochenodeoxycholate amidohydrolase, EC 3.5.1.24
   Glycochenodeoxycholate + H2O <-> Glycine + Chenodiol  (cytosol)
   Genes: metg:HT051_02635

2. Glycocholate amidohydrolase, EC 3.5.1.24
   Glycocholate + H2O <-> Cholate + Glycine  (cytosol)
   Genes: metg:HT051_02635

3. Taurocholate amidohydrolase, EC 3.5.1.24
   Taurocholate + H2O <-> Taurine + Cholate  (cytosol)
   Genes: metg:HT051_02635

4. chenodeoxycholoyltaurine amidohydrolase, EC 3.5.1.24, 3.5.1.74
   Taurochenodeoxycholate + H2O <-> Taurine + Chenodiol  (cytosol)
   Genes: metg:HT051_02635